brassicicene C biosynthesis in Penicillium roqueforti
Subsystem of Proqueforti (Penicillium-GEMs), a genome-scale metabolic model of Penicillium roqueforti. It holds 4 reactions and 7 genes.
The model file names no subsystems; reactions are grouped by the subsystem or pathway that their identifiers have in BiGG, VMH, KEGG or MetaCyc, so a group may be only a fragment of its pathway.

reaction | equation | compartment | EC | gene rule | PMID
fusicocca-2,10(14)-diene 8-hydroxylase | H+ + oxygen + NADPH + fusicocca-2,10(14)-diene → H2O + fusicocca-2,10(14)-diene-8beta-ol + NADP+ | CCO-CYTOSOL | - | PROQFM164_S01g000075 or PROQFM164_S04g000848 | -
fusicocca-2,10(14)-diene-8beta-ol 16-hydroxylase | oxygen + NADPH + H+ + fusicocca-2,10(14)-diene-8beta-ol → fusicocca-2,10(14)-diene-8beta,16-diol + H2O + NADP+ | CCO-CYTOSOL | - | PROQFM164_S01g000830 | -
no name ENZRXN-22895 | fusicocca-2,10(14)-diene-8beta,16-diol + 2-oxoglutarate + oxygen → succinate + fusicocca-1,10(14)-diene-3,8beta,16-triol + CO2 | CCO-CYTOSOL | - | PROQFM164_S02g000983 or LCP9604111_618 [PROQFM164_S02g000984] or LCP9604111_8423 [PROQFM164_S09g000026] | -
no name ENZRXN-22898 | S-adenosyl-L-methionine + fusicocca-1,10(14)-diene-3,8beta,16-triol → S-adenosyl-L-homocysteine + H+ + fusicocca-1,10(14)-diene-16-(hydroxymethyl)-3,8beta-diol | CCO-CYTOSOL | - | PROQFM164_S01g001705 | -